Organism: Acer truncatum
Source: MapMan bin assignment (PLAZA 5.0)

Genes assigned to this bin (1):
- Atru.chr5.899

MapMan bin: RNA processing > RNA modification > tRNA methylation > TRM7-TRM732/TRM734 tRNA cytidine/guanosine-methyltransferase complex > component TRM734
Identifier: 16.5.7.2.3
Parent bin: RNA processing > RNA modification > tRNA methylation > TRM7-TRM732/TRM734 tRNA cytidine/guanosine-methyltransferase complex
